Histidine biosynthesis in Methanohalobium evestigatum Z-7303

Genome GCF_000196655.1 (Euryarchaeota); 10 of 11 orthologous groups present.

- PrsA, Phosphoribosylpyrophosphate synthetase (COG0462; EC 2.7.6.1): METEV_RS08940 (WP_013195186.1, 285 aa)
- HisG, ATP phosphoribosyltransferase (COG0040; EC 2.4.2.17): METEV_RS11110 (WP_013195610.1, 284 aa)
- HisI2, Phosphoribosyl-ATP pyrophosphohydrolase (COG0140; EC 3.6.1.31): METEV_RS08905 (WP_013195180.1, 101 aa)
- HisI1, Phosphoribosyl-AMP cyclohydrolase (COG0139; EC 3.5.4.19): METEV_RS00275 (WP_013193550.1, 120 aa)
- HisA, Phosphoribosylformimino-5-aminoimidazole carboxamide ribonucleotide (ProFAR) isomerase (COG0106; EC 5.3.1.16): METEV_RS11105 (WP_013195609.1, 248 aa)
- HisF, Imidazole glycerol-phosphate, synthase subunit (COG0107; EC 4.3.2.10): METEV_RS09005 (WP_013195199.1, 273 aa)
- HisH, Imidazole glycerol-phosphate synthase, glutamine amidotransferase subunit (COG0118; EC 4.3.2.10): METEV_RS00295 (WP_013193554.1, 202 aa)
- HisB2, Imidazole glycerol-phosphate dehydratase (COG0131; EC 4.2.1.19): METEV_RS11100 (WP_013195608.1, 191 aa)
- HIS2, Histidinol phosphatase, PHP family (COG1387; EC 3.1.3.15): METEV_RS05105 (WP_013194488.1, 573 aa), METEV_RS08305 (WP_013195071.1, 212 aa)
- HisD, Histidinol dehydrogenase (COG0141; EC 1.1.1.23): METEV_RS00885 (WP_013193677.1, 426 aa)
Not found in this genome: HisB1/GmhB (COG0241)
